Subunit: RPL9P8
Organism: Homo sapiens

Predicted complexes listed under this subunit:
1. RPL9, RPL27 [hu.MAP2]
2. RPL9, CGNL1, CGN [hu.MAP2]
3. RPL9, LMNB2, CGNL1, NOL6, CGN, RRP7A [hu.MAP2]
4. PIK3C2A, GMDS, GFPT2, EPRS1, DARS1, CAD, CANX, GK, RPL9, ABCC1, ACADSB, IDH3A, KPNA2, SLC25A3, CYP24A1 [Compleat, NetworkBlast]